L-arginine degradation via AST pathway in Halomonas ventosae

Class: Amino-acid degradation. Proteins placed by automatic annotation (unreviewed entries).

Sub-pathway: L-glutamate and succinate from L-arginine
Step 2 of 5: N-succinylarginine dihydrolase (EC 3.5.3.23). Genes: astB (BCL64_11925, A0A2T0VC81), astB (DFO68_12016, A0A4V3BYG1)
  N(2)-succinyl-L-arginine + 2 H2O + 2 H(+) = N(2)-succinyl-L-ornithine + 2 NH4(+) + CO2 [RHEA:19533]
Step 4 of 5: succinylglutamate-semialdehyde dehydrogenase (EC 1.2.1.71). Genes: astD (BCL64_11924, A0A2T0VC85), astD (DFO68_12015, A0A4R6H458)
  N-succinyl-L-glutamate 5-semialdehyde + NAD(+) + H2O = N-succinyl-L-glutamate + NADH + 2 H(+) [RHEA:10812]
Step 5 of 5: succinylglutamate desuccinylase (EC 3.5.1.96). Genes: astE (BCL64_107110, A0A2T0VML5), astE (DFO68_11439, A0A4R6HAC1)
  N-succinyl-L-glutamate + H2O = L-glutamate + succinate [RHEA:15169]
